KBase model GCF_000591055.1: Inorganic Ion Transport and Metabolism
Organism: Natronomonas moolapensis 8.8.11
6 reactions and 16 genes.
The model file names no subsystems; reactions are grouped by the subsystem or pathway that their identifiers have in BiGG, VMH, KEGG or MetaCyc, so a group may be only a fragment of its pathway.

reaction | equation | compartment | EC | gene rule | PMID
rxn05516_c0: Cadmium-translocating P-type ATPase | H2O [cytosol] + ATP [cytosol] + Cd2+ [cytosol] => ADP [cytosol] + Phosphate [cytosol] + H+ [cytosol] + Cd2+ [extracellular space] | several | 3.6.3.3, 3.6.3.46, 3.A.3.-.- | NMLP_RS08510 and NMLP_RS06310 and NMLP_RS10870 and NMLP_RS07070 and NMLP_RS10990 | -
rxn05145_c0: phosphate-transporting ATPase | H2O [cytosol] + ATP [cytosol] + Phosphate [extracellular space] <=> ADP [cytosol] + 2 Phosphate [cytosol] + H+ [cytosol] | several | 3.6.3.27, 3.A.1.7.-, 7.3.2.1 | pstB and pstA and pstC and pstB and pstA and NMLP_RS12940 and NMLP_RS08585 and pstC and pstB | -
rxn05150_c0: zinc transport via ABC system | H2O [cytosol] + ATP [cytosol] + Zn2+ [extracellular space] => ADP [cytosol] + Phosphate [cytosol] + Zn2+ [cytosol] + H+ [cytosol] | several | 3.A.1.15.-, 7.2.2.s | NMLP_RS08640 and NMLP_RS11695 and NMLP_RS07700 and NMLP_RS11690 and NMLP_RS07690 and NMLP_RS11685 | -
rxn05195_c0: ATP phosphohydrolase (ferric-ion-transporting) | H2O [cytosol] + ATP [cytosol] + fe3 [extracellular space] => ADP [cytosol] + Phosphate [cytosol] + H+ [cytosol] + fe3 [cytosol] | several | 3.6.3.30, 7.2.2.e | - | -
rxn10343_c0: Mercury (Hg+2) ABC transporter | H2O [cytosol] + ATP [cytosol] + Hg2+ [cytosol] => ADP [cytosol] + Phosphate [cytosol] + H+ [cytosol] + Hg2+ [extracellular space] | several | - | NMLP_RS08510 and NMLP_RS06310 and NMLP_RS10870 and NMLP_RS07070 and NMLP_RS10990 | -
rxn08688_c0: Hydrogen sulfide oxidation | Sulfate + H+ => 2 O2 + H2S | cytosol | - | - | -